Cytoskeleton organisation > nuclear dynamics > nuclear envelope to cytoskeleton bridging > actin cytoskeleton connecting factor (SINE)
Zea mays, MapMan bin assignment (PLAZA 5.0)

Identifier: 20.4.1.1
Parent bin: Cytoskeleton organisation > nuclear dynamics > nuclear envelope to cytoskeleton bridging

Genes assigned to this bin (2):
- LOC100274885 (uncharacterized LOC100274885)
- LOC100383715 (uncharacterized LOC100383715)
